Pathway: Small cell lung cancer - Phodopus roborovskii (desert hamster)
KEGG pathway prob05222
Organism: Phodopus roborovskii (desert hamster) (Eukaryotes > Animals > Mammals > Rodents)
Genes are placed on KEGG's reference pathway by orthology. The organism may not use every step.
Class: Human Diseases > Cancer: specific types

Interactions and regulation (reference wiring, genes placed by orthology):
Key: -> activation, -| inhibition, => induced expression, =| repressed expression, --- binding, -+- dissociation, ..> indirect effect, -/- lost interaction, ... state change.
Retinoate/9-cis-Retinoic acid -/- the complex of Rxra/Rxrb/Rxrg + Rarb
Bcl2 -| Bax
Tp53/127231704 [TP53] -/- Cdkn1a; Gadd45b/Gadd45g/Gadd45a; Bax; Bak1; Ddb2; Polk
127222385 [CYC] group (127222385 [CYC], 127231040 [CYC], 127231460 [CYC], 127235691 [CYC]) -/- Casp9
Casp9 -/- Casp3
Apaf1 -/- Casp9
Skp2 -| Cdkn1b
Cdkn1b -| the complex of Ccne2/Ccne1/127232412 [CCNE] + Cdk2
the complex of Ccne2/Ccne1/127232412 [CCNE] + Cdk2 phosphorylates Rb1
E2f1/E2f2/E2f3 -+- Rb1
the complex of Max + Myc => the complex of Cdk4/Cdk6 + Ccnd1
the complex of Max + Myc -| Zbtb17
Zbtb17 => Cdkn2b
Cdkn2b -| the complex of Cdk4/Cdk6 + Ccnd1
the complex of Cdk4/Cdk6 + Ccnd1 phosphorylates Rb1
Lamc1 group (Lamc1, Lamb1, Lama2, Lama1, Fn1, Col4a5, Col4a6, Col4a2, Col4a1, Col4a3, Col4a4, Lama5, Lama3, Lama4, Lamb2, Lamb3, Lamc2, Lamc3) -> the complex of Itgb1 + Itga2b group (Itga2b, Itga2, Itga3, Itga6, Itgav)
the complex of Itgb1 + Itga2b group -> Ptk2
Ptk2 -> Pik3cd group (Pik3cd, Pik3ca, Pik3cb, Pik3r2, Pik3r1, Pik3r3)
Pik3cd group is linked to Akt3/Akt1/Akt2 via Phosphatidylinositol-3,4,5-trisphosphate
Akt3/Akt1/Akt2 -> Chuk/Ikbkb/Ikbkg (phosphorylation)
Chuk/Ikbkb/Ikbkg phosphorylates Nfkbia
Nfkbia -+- Nfkb1/Rela
Nfkb1/Rela => Ccnd1; Xiap/Birc7/127232873 [BIRC2_3]; Bcl2l1; Traf1 group (Traf1, Traf2, Traf3, Traf6, Traf4, Traf5); Ptgs2; Nos2
Pten -/- Phosphatidylinositol-3,4,5-trisphosphate

Genes:
Pik3cd (127213428): phosphatidylinositol 4,5-bisphosphate 3-kinase catalytic subunit delta isoform [K00922; EC 2.7.1.153]
Pik3ca (127223328): phosphatidylinositol 4,5-bisphosphate 3-kinase catalytic subunit alpha isoform isoform X1 [K00922; EC 2.7.1.153]
Pik3cb (127238024): phosphatidylinositol 4,5-bisphosphate 3-kinase catalytic subunit beta isoform [K00922; EC 2.7.1.153]
Pten (127233551): phosphatidylinositol 3,4,5-trisphosphate 3-phosphatase and dual-specificity protein phosphatase PTEN [K01110; EC 3.1.3.16, 3.1.3.48, 3.1.3.67]
Fhit (127238211): bis(5'-adenosyl)-triphosphatase [K01522; EC 3.6.1.29]
Apaf1 (127237866): apoptotic protease-activating factor [K02084]
Cdk4 (127215685): cyclin-dependent kinase 4 [K02089; EC 2.7.11.22]
Cdk6 (127216477): cyclin-dependent kinase 6 [K02091; EC 2.7.11.22]
Bax (127213848): apoptosis regulator BAX isoform X1 [K02159]
Bcl2 (127236284): apoptosis regulator Bcl-2 [K02161]
Casp3 (127220536): caspase-3 [K02187; EC 3.4.22.56]
Cdk2 (127215617): cyclin-dependent kinase 2 isoform X1 [K02206; EC 2.7.11.22]
Nfkb1 (127222971): nuclear factor NF-kappa-B p105 subunit isoform X1 [K02580]
Pik3r2 (127217216): phosphatidylinositol 3-kinase regulatory subunit beta [K02649]
Pik3r1 (127220972): phosphatidylinositol 3-kinase regulatory subunit alpha [K02649]
Pik3r3 (127225197): phosphatidylinositol 3-kinase regulatory subunit gamma isoform X1 [K02649]
Traf1 (127222814): TNF receptor-associated factor 1 [K03172]
Traf2 (127222603): TNF receptor-associated factor 2 isoform X1 [K03173; EC 2.3.2.27]
Traf3 (127231159): TNF receptor-associated factor 3 [K03174]
Traf6 (127222196): TNF receptor-associated factor 6 [K03175; EC 2.3.2.27]
Polk (127221096): DNA polymerase kappa isoform X1 [K03511; EC 2.7.7.7]
Skp2 (127220633): F-box and leucine-rich repeat protein 1 (S-phase kinase-associated protein 2) [K03875]
Myc (127235215): myc proto-oncogene protein [K04377]
Casp9 (127213328): caspase-9 [K04399; EC 3.4.22.62]
Gadd45b (127216577): growth arrest and DNA damage-inducible protein GADD45 beta [K04402]
Gadd45g (127229237): growth arrest and DNA damage-inducible protein GADD45 gamma [K04402]
Gadd45a (127235581): growth arrest and DNA damage-inducible protein GADD45 alpha [K04402]
Tp53 (127219059): cellular tumor antigen p53 isoform X1 [K04451]
127231704: cellular tumor antigen p53-like [K04451]
Max (127230719): Max protein [K04453]
Akt3 (127223664): RAC-gamma serine/threonine-protein kinase isoform X1 [K04456; EC 2.7.11.1]
Akt1 (127231187): RAC-alpha serine/threonine-protein kinase [K04456; EC 2.7.11.1]
Akt2 (127239025): RAC-beta serine/threonine-protein kinase [K04456; EC 2.7.11.1]
Chuk (127233576): inhibitor of nuclear factor kappa-B kinase subunit alpha isoform X1 [K04467; EC 2.7.11.10]
Ccnd1 (127228599): G1/S-specific cyclin-D1 [K04503]
Bcl2l1 (127228545): Bcl-2-like 1 (apoptosis regulator Bcl-X) [K04570]
Cdkn2b (127224937): cyclin-dependent kinase inhibitor 2B [K04685]
Xiap (127218100): E3 ubiquitin-protein ligase XIAP [K04725; EC 2.3.2.27]
Nfkbia (127230598): NF-kappa-B inhibitor alpha [K04734]
Rela (127228707): transcription factor p65 isoform X1 [K04735]
Lamc1 (127223408): laminin, gamma 1 [K05635]
Lamb1 (127214856): laminin, beta 1 [K05636]
Lama2 (127215088): laminin, alpha 1/2 [K05637]
Lama1 (127226776): laminin, alpha 1/2 [K05637]
Fn1 (127226413): fibronectin 1 [K05717]
Itgb1 (127234596): integrin beta-1 [K05719]
Ptk2 (127235404): LOW QUALITY PROTEIN: focal adhesion kinase 1 [K05725; EC 2.7.10.2]
Col4a5 (127217140): collagen alpha-5(IV) chain [K06237]
Col4a6 (127217145): collagen alpha-6(IV) chain [K06237]
Col4a2 (127220246): collagen alpha-2(IV) chain [K06237]
Col4a1 (127220247): collagen alpha-1(IV) chain [K06237]
Col4a3 (127226502): collagen alpha-3(IV) chain [K06237]
Col4a4 (127226503): collagen alpha-4(IV) chain [K06237]
Lama5 (127222711): laminin, alpha 3/5 [K06240]
Lama3 (127234962): laminin, alpha 3/5 [K06240]
Lama4 (127215147): laminin, alpha 4 [K06241]
Lamb2 (127236464): laminin, beta 2 [K06243]
Lamb3 (127223967): laminin, beta 3 [K06244]
Lamc2 (127223412): laminin, gamma 2 [K06246]
Lamc3 (127222751): laminin, gamma 3 [K06247]
Itga2b (127217149): integrin alpha-IIb [K06476]
Itga2 (127221163): integrin alpha-2 [K06481]
Itga3 (127236765): integrin alpha-3 isoform X1 [K06482]
Itga6 (127222422): integrin alpha-6 isoform X1 [K06485]
Itgav (127222344): integrin alpha V [K06487]
Rb1 (127230188): retinoblastoma-associated protein isoform X1 [K06618]
E2f3 (127229376): transcription factor E2F3 isoform X1 [K06620]
Cdkn1b (127212978): cyclin-dependent kinase inhibitor 1B [K06624]
Cdkn1a (127224199): cyclin-dependent kinase inhibitor 1 [K06625]
Ccne2 (127232242): G1/S-specific cyclin-E1 [K06626]
127232412: G1/S-specific cyclin-E1 [K06626]
Ccne1 (127238622): G1/S-specific cyclin-E1 [K06626]
Ikbkb (127220313): inhibitor of nuclear factor kappa-B kinase subunit beta isoform X1 [K07209; EC 2.7.11.10]
Ikbkg (127217362): NF-kappa-B essential modulator isoform X1 [K07210]
Rxra (127222661): retinoid X receptor alpha [K08524]
Rxrb (127224268): retinoid X receptor beta [K08525]
Rxrg (127223539): retinoid X receptor gamma [K08526]
Rarb (127238261): retinoic acid receptor beta [K08528]
127222385: cytochrome c, testis-specific [K08738]
127231040: cytochrome c, somatic-like [K08738]
127231460: cytochrome c, somatic-like [K08738]
127235691: cytochrome c, somatic [K08738]
E2f2 (127213278): transcription factor E2F2 isoform X1 [K09389]
Traf4 (127218862): TNF receptor-associated factor 4 [K09848]
Traf5 (127223954): TNF receptor-associated factor 5 [K09849]
Ddb2 (127222248): DNA damage-binding protein 2 [K10140]
Zbtb17 (127213188): zinc finger and BTB domain-containing protein 17 [K10500]
Ptgs2 (127223393): prostaglandin G/H synthase 2 [K11987; EC 1.14.99.1]
Nos2 (127218827): nitric oxide synthase, inducible [K13241; EC 1.14.13.39]
Bak1 (127224244): bcl-2 homologous antagonist/killer isoform X1 [K14021]
127232873: baculoviral IAP repeat-containing protein 2 isoform X1 [K16060]
Birc7 (127222534): baculoviral IAP repeat-containing protein 7/8 [K16061]
E2f1 (127228116): transcription factor E2F1 [K17454]
